Organism: Homo sapiens
Evidence: text mining, prediction, high-throughput screens or automatic expansion of pathway diagrams; not curated as such by hand

Text-mined or predicted regulation:
1. Transcription factors without a cited paper, each regulates transcription of [this gene product]: ARID2, ETV1, HBP1, MAF, MAZ, MBD3, MNT, SOX9, SREBF2, ZBTB7A, ZC3H8, ZHX2, ZNF740 [ReMap, DoRothEA confidence D]; CEBPA, CTCF, EGR1, FOXA1, HNF4A, SOX2 [PAZAR, DoRothEA confidence D]; ETV4 [HOCOMOCO, ReMap, DoRothEA confidence C]; KLF9 [JASPAR, ReMap, DoRothEA confidence C]; NR3C1 [ENCODE-proximal]; STAT1, TFAP2C [HOCOMOCO, PAZAR, DoRothEA confidence C]

Target: TNS2
Identifier: Q63HR2
Protein name: Tensin-2